S-adenosylmethioninamine biosynthesis in Phaeobacter italicus

Class: Amine and polyamine biosynthesis. Proteins placed by automatic annotation (unreviewed entries).

Sub-pathway: S-adenosylmethioninamine from S-adenosyl-L-methionine
Step 1 of 1: adenosylmethionine decarboxylase (EC 4.1.1.50). Genes: speH (NIT7321_02099, A0A0H5DK44)
  S-adenosyl-L-methionine + H(+) = S-adenosyl 3-(methylsulfanyl)propylamine + CO2 [RHEA:15981]
